Glycogen biosynthesis in Microvirga lotononidis

Class: Glycan biosynthesis. Proteins placed by automatic annotation (unreviewed entries).

Member: glucose-1-phosphate adenylyltransferase (EC 2.7.7.27). Genes: glgC (MicloDRAFT_00047170, I4YVZ7)
  alpha-D-glucose 1-phosphate + ATP + H(+) = ADP-alpha-D-glucose + diphosphate [RHEA:12120]
Member: starch synthase (EC 2.4.1.21). Genes: glgA (MicloDRAFT_00047180, I4YVZ8), glgA (MicloDRAFT_00047230, I4YW03)
  [(1->4)-alpha-D-glucosyl](n) + ADP-alpha-D-glucose = [(1->4)-alpha-D-glucosyl](n+1) + ADP + H(+) [RHEA:18189]
Other members. Genes: glgB (MicloDRAFT_00047200, I4YW00)
